Organism: Physcomitrium patens
Source: MapMan bin assignment (PLAZA 5.0)

Subgroup 1 (4):
LOC112293095, LOC112291481, LOC112284288, LOC112292828

Co-activator (3):
- LOC112282593 (regulatory protein NPR6)
- LOC112294514 (regulatory protein NPR5)
- LOC112291367 (regulatory protein NPR6)

MapMan bin: RNA biosynthesis > transcriptional regulation > bZIP  transcription factor superfamily > TGA transcription factor activity
Identifier: 15.5.4.4
Parent bin: RNA biosynthesis > transcriptional regulation > bZIP  transcription factor superfamily
Child terms with annotated genes: RNA biosynthesis > transcriptional regulation > bZIP  transcription factor superfamily > TGA transcription factor activity > transcription factor (TGA) (4); RNA biosynthesis > transcriptional regulation > bZIP  transcription factor superfamily > TGA transcription factor activity > transcriptional co-activator (BOP) (3)
